DNA damage response > base excision repair (BER) > DNA phosphatase (ZDP)
Spirodela polyrhiza, MapMan bin assignment (MapMan store resource 545)

Identifier: 14.5.6
Parent bin: DNA damage response > base excision repair (BER)

Genes assigned to this bin (1):
- spipo26g0009500
